Pathway: Tyrosine metabolism - Haloferax gibbonsii
KEGG pathway hgi00350
Organism: Haloferax gibbonsii (Prokaryotes > Archaea > Methanobacteriota > Haloferax)
Genes are placed on KEGG's reference pathway by orthology. The organism may not use every step.
Only part of this genome's gene assignments is listed here.
Class: Metabolism > Amino acid metabolism

[Reactions]
L-Tyrosine <=> 3-(4-Hydroxyphenyl)pyruvate. L-Tyrosine + 2-Oxoglutarate <=> 3-(4-Hydroxyphenyl)pyruvate + L-Glutamate (R00734, EC 2.6.1.1, 2.6.1.9). Catalysed by aspartate aminotransferase: ABY42_04685, ABY42_07815; histidinol-phosphate aminotransferase: ABY42_02775, ABY42_06320.
L-Tyrosine => Tyramine. L-Tyrosine <=> Tyramine + CO2 (R00736, EC 4.1.1.25). Catalysed by tyrosine decarboxylase / aspartate 1-decarboxylase: ABY42_03880.
Succinate semialdehyde => Succinate. Succinate semialdehyde + NAD+ + H2O <=> Succinate + NADH + H+ (R00713, EC 1.2.1.16). Catalysed by succinate-semialdehyde dehydrogenase / glutarate-semialdehyde dehydrogenase: ABY42_15800.
Succinate semialdehyde => Succinate. Succinate semialdehyde + NADP+ + H2O <=> Succinate + NADPH + H+ (R00714, EC 1.2.1.16, 1.2.1.79). Catalysed by succinate-semialdehyde dehydrogenase / glutarate-semialdehyde dehydrogenase: ABY42_15800.
3,4-Dihydroxyphenylethyleneglycol <=> 3,4-Dihydroxymandelaldehyde. 3,4-Dihydroxyphenylethyleneglycol + NAD+ <=> 3,4-Dihydroxymandelaldehyde + NADH + H+ (R04880, EC 1.1.1.1). Catalysed by alcohol dehydrogenase: ABY42_12140, ABY42_16230.
